Hydrogen sulfide biosynthesis in Psychroflexus aurantiacus

Class: Sulfur metabolism. Proteins placed by automatic annotation (unreviewed entries).

Sub-pathway: sulfite from sulfate
Step 2 of 3: adenylyl-sulfate kinase (EC 2.7.1.25). Genes: cysC (G3567_09950, A0A6B3R1I9)
  adenosine 5'-phosphosulfate + ATP = 3'-phosphoadenylyl sulfate + ADP + H(+) [RHEA:24152]
